Beta-alanine betaine biosynthesis

Organism: Lathyrus sativus
Source: Plant Reactome R-LST-1119528; GO: amino-acid betaine biosynthetic process (GO:0006578)

Inferred computationally, by protein orthology, from the curated rice pathway; names of forms and residue numbers follow that pathway's proteins.

Part of: Amino acid biosynthesis

Steps in order:

Step 1: Beta-alanine methylation
Reaction: AdoMet + b-Ala => N-methyl-beta-alanine + AdoHcy
Location: cytosol
Catalysed by: gene-LATHSAT_LOCUS4390, amine N-methyltransferase activity (EC 2.1.1.49)
Where:
  AdoMet = S-adenosyl-L-methionine zwitterion
  b-Ala = beta-alanine zwitterion
  AdoHcy = S-adenosyl-L-homocysteine zwitterion
Follows, from another pathway: Conversion of 3-aminopropionaldehyde to beta-alanine (in Beta-alanine biosynthesis I)
Leads to: step 2

Step 2: N-methyl-beta-alanine methylation
Reaction: N-methyl-beta-alanine + AdoMet => N,N-dimethyl-beta-alanine + AdoHcy
Location: cytosol
Leads to: step 3

Step 3: beta-alanine-betaine biosynthesis
Reaction: N,N-dimethyl-beta-alanine + AdoMet => beta-alanine betaine + AdoHcy
Location: cytosol

Members (1): gene-LATHSAT_LOCUS4390